Organism: Parapedobacter koreensis. Proteins placed by automatic annotation (unreviewed entries).

Sub-pathway: CDP-diacylglycerol from sn-glycerol 3-phosphate
Step 3 of 3: phosphatidate cytidylyltransferase (EC 2.7.7.41). Genes: SAMN05421740_10637 (A0A1H7QQD4)
  a 1,2-diacyl-sn-glycero-3-phosphate + CTP + H(+) = a CDP-1,2-diacyl-sn-glycerol + diphosphate [RHEA:16229]

Pathway: CDP-diacylglycerol biosynthesis (phospholipid metabolism) in Parapedobacter koreensis.
